Riboflavin metabolism - Hymenobacter latericius
KEGG pathway hyq00740
Organism: Hymenobacter latericius (Prokaryotes > Bacteria > Bacteroidota > Hymenobacter)
Genes are placed on KEGG's reference pathway by orthology. The organism may not use every step.
Only part of this genome's gene assignments is listed here.
Class: Metabolism > Metabolism of cofactors and vitamins

Reactions
* 2,5-Diamino-6-(5-phospho-D-ribosylamino)pyrimidin-4(3H)-one => 5-Amino-6-(5'-phosphoribosylamino)uracil. 2,5-Diamino-6-(5-phospho-D-ribosylamino)pyrimidin-4(3H)-one + H2O <=> 5-Amino-6-(5'-phosphoribosylamino)uracil + Ammonia (R03459, EC 3.5.4.26). Catalysed by diaminohydroxyphosphoribosylaminopyrimidine deaminase / 5-amino-6-(5-phosphoribosylamino)uracil reductase: ribD (OIS50_15715).
* 5-Amino-6-(5'-phosphoribosylamino)uracil => 5-Amino-6-(5'-phospho-D-ribitylamino)uracil. 5-Amino-6-(5'-phospho-D-ribitylamino)uracil + NADP+ <=> 5-Amino-6-(5'-phosphoribosylamino)uracil + NADPH + H+ (R03458, EC 1.1.1.193). Catalysed by diaminohydroxyphosphoribosylaminopyrimidine deaminase / 5-amino-6-(5-phosphoribosylamino)uracil reductase: ribD.
* 5-Amino-6-(1-D-ribitylamino)uracil + L-3,4-Dihydroxybutan-2-one 4-phosphate => 6,7-Dimethyl-8-(D-ribityl)lumazine. 5-Amino-6-(1-D-ribitylamino)uracil + L-3,4-Dihydroxybutan-2-one 4-phosphate <=> 6,7-Dimethyl-8-(D-ribityl)lumazine + 2 H2O + Orthophosphate (R04457, EC 2.5.1.78). Catalysed by 6,7-dimethyl-8-ribityllumazine synthase: ribH (OIS50_15225).
